Respiration in Porphyromonas somerae DSM 23386
Subsystem of AGORA2 Porphyromonas somerae DSM 23386, a genome-scale metabolic model of Porphyromonas somerae DSM 23386, version 2.01. It holds 5 reactions and 1 gene.
Reactions are grouped by the subsystem they have in other AGORA2 strains.

1. ATP synthase (four protons for one ATP), periplasmatic (ATPS4rpp), EC 3.6.3.14
   ADP [cytoplasm] + 4 H+ [periplasm] + phosphate [cytoplasm] <=> ATP [cytoplasm] + H2O [cytoplasm] + 3 H+ [cytoplasm]

2. cytochrome oxidase bd (menaquinol-8: 2 protons), periplasmatic (CYTBD2pp)
   2 H+ [cytoplasm] + Menaquinol 8 [cytoplasm] + 0.5 O2 [cytoplasm] => H2O [cytoplasm] + 2 H+ [periplasm] + Menaquinone 8 [cytoplasm]

3. cytochrome oxidase bd (ubiquinol-8: 2 protons), periplasmatic (CYTBDpp)
   2 H+ [cytoplasm] + 0.5 O2 [cytoplasm] + Ubiquinol-8 [cytoplasm] => H2O [cytoplasm] + 2 H+ [periplasm] + Ubiquinone-8 [cytoplasm]

4. flavin reductase (NAD) (FLVRx), EC 1.5.1.36, 1.5.1.41
   H+ + NADH + Riboflavin => NAD+ + Reduced riboflavin  (cytoplasm)
   Genes: g.29662.CDS.842
   MetaNetX MNXR82867

5. hydrogenase (ubiquinone-8: 2 protons), periplasmatic (HYD1pp)
   Hydrogen [cytoplasm] + 2 H+ [cytoplasm] + Ubiquinone-8 [cytoplasm] => 2 H+ [periplasm] + Ubiquinol-8 [cytoplasm]